One subsystem of Path2Models BMID000000140940, a genome-scale metabolic model of Carsonella ruddii (strain PV): 4 reactions and 2 genes.
The model assigns no subsystems; reactions are grouped by the KEGG pathway of their KEGG reaction, so a group may be only a fragment of its pathway. Arrows are two-way because the pipeline did not curate directions.

1. (S)-malate:NAD+ oxidoreductase, EC 1.1.1.299, 1.1.1.37, 1.1.1.38
   H(+) + NADH(2-) + oxaloacetate <=> NAD(+) + (S)-malate  (intracellular)

2. 5,10-Methylenetetrahydrofolate:glycine hydroxymethyltransferase, EC 2.1.2.1
   (6R)-5,10-methylenetetrahydrofolate + H2O + glycine <=> L-serine + (6S)-5,6,7,8-tetrahydrofolate  (intracellular)
   Genes: CRP_031 or MetaCyc_GBZ4_32_MONOMER

3. 5,10-methylenetetrahydromethanopterin:glycine hydroxymethyltransferase, EC 2.1.2.-, 2.1.2.1
   H2O + glycine + 5,10-methylenetetrahydromethanopterin(3-) <=> L-serine + 5,6,7,8-tetrahydromethanopterin(3-)  (intracellular)
   Genes: CRP_031

4. L-Serine:glyoxylate aminotransferase, EC 2.6.1.45
   L-serine + glyoxylate <=> glycine + 3-hydroxypyruvate  (intracellular)
   Genes: CRP_031

Subsystem: Methane metabolism